A KEGG organism pathway
Organism: Trichoderma atroviride (Eukaryotes > Fungi > Ascomycetes > Sordariomycetes)
Genes are placed on KEGG's reference pathway by orthology. The organism may not use every step.

Reaction sequence 1 (genes listed for only part of it):
Step 1: L-Aspartate => Iminoaspartate. Reaction R00481 or R07410 or R07407. No gene is listed for this step.
Step 2: Iminoaspartate => Quinolinate. Reaction R04292. No gene is listed for this step.
Step 3: Quinolinate => Nicotinate D-ribonucleotide. Nicotinate D-ribonucleotide + Diphosphate + CO2 <=> Quinolinate + 5-Phospho-alpha-D-ribose 1-diphosphate (R03348, EC 2.4.2.19). Catalysed by nicotinate-nucleotide pyrophosphorylase (carboxylating): TrAtP1_012927 (25777878).
Step 4: Nicotinate D-ribonucleotide <=> Deamino-NAD+. ATP + Nicotinate D-ribonucleotide <=> Diphosphate + Deamino-NAD+ (R03005, EC 2.7.7.1, 2.7.7.18). Catalysed by nicotinamide mononucleotide adenylyltransferase: TrAtP1_010183 (25780131), TrAtP1_011219 (25785113); nicotinamide-nucleotide adenylyltransferase: TrAtP1_005547 (25779158).
Step 5: Deamino-NAD+ => NAD+. ATP + Deamino-NAD+ + L-Glutamine + H2O <=> AMP + Diphosphate + NAD+ + L-Glutamate (R00257, EC 6.3.5.1). Catalysed by NAD+ synthase (glutamine-hydrolysing): TrAtP1_000464 (25777643).

Further reactions:
* Succinate semialdehyde => Succinate. Succinate semialdehyde + NAD+ + H2O <=> Succinate + NADH + H+ (R00713, EC 1.2.1.16). Catalysed by succinate-semialdehyde dehydrogenase / glutarate-semialdehyde dehydrogenase: TrAtP1_011609 (25780263).
* Succinate semialdehyde => Succinate. Succinate semialdehyde + NADP+ + H2O <=> Succinate + NADPH + H+ (R00714, EC 1.2.1.16, 1.2.1.79). Catalysed by succinate-semialdehyde dehydrogenase / glutarate-semialdehyde dehydrogenase: TrAtP1_011609.
* Nicotinate D-ribonucleotide <=> Nicotinate. Nicotinate D-ribonucleotide + Diphosphate + ADP + Orthophosphate <=> Nicotinate + 5-Phospho-alpha-D-ribose 1-diphosphate + ATP + H2O + H+ (R01724, EC 6.3.4.21). Catalysed by nicotinate phosphoribosyltransferase: TrAtP1_006679 (25776319).
* Nicotinate D-ribonucleotide => Nicotinate D-ribonucleoside. Nicotinate D-ribonucleotide + H2O <=> Nicotinate D-ribonucleoside + Orthophosphate (R03346, EC 3.1.3.-). Catalysed by IMP and pyridine-specific 5'-nucleotidase: TrAtP1_002038 (25775494); pyrimidine and pyridine-specific 5'-nucleotidase: TrAtP1_001764 (25781887).
* Nicotinate D-ribonucleoside => Nicotinate D-ribonucleotide. Nicotinate D-ribonucleotide + ADP <=> Nicotinate D-ribonucleoside + ATP (R03347, EC 2.7.1.173). Catalysed by nicotinamide/nicotinate riboside kinase: TrAtP1_010287 (25780123).
* Nicotinate D-ribonucleoside => Nicotinate. Nicotinate D-ribonucleoside + H2O <=> Nicotinate + D-Ribose (R10046, EC 3.2.2.3). Catalysed by uridine nucleosidase: TrAtP1_007884 (25776396).
* Deamino-NAD+ => Nicotinate D-ribonucleotide. Deamino-NAD+ + H2O <=> AMP + Nicotinate D-ribonucleotide (R03004, EC 3.6.1.22). Catalysed by NAD+ diphosphatase: TrAtP1_012308 (25781156).
* NAD+ => Nicotinamide D-ribonucleotide. NAD+ + H2O <=> AMP + Nicotinamide D-ribonucleotide (R00103, EC 3.6.1.22). Catalysed by NAD+ diphosphatase: TrAtP1_012308.
* Nicotinamide D-ribonucleotide <=> NAD+. ATP + Nicotinamide D-ribonucleotide <=> Diphosphate + NAD+ (R00137, EC 2.7.7.1, 2.7.7.18). Catalysed by nicotinamide mononucleotide adenylyltransferase: TrAtP1_010183, TrAtP1_011219; nicotinamide-nucleotide adenylyltransferase: TrAtP1_005547.
* NAD+ => NADP+. ATP + NAD+ <=> ADP + NADP+ (R00104, EC 2.7.1.23). Catalysed by NAD+ kinase: TrAtP1_011148 (25775087), TrAtP1_007941 (25778345).
* NAD+ => Nicotinamide. NAD+ + Histone N6-acetyl-L-lysine + H2O <=> Nicotinamide + Histone-L-lysine + O-Acetyl-ADP-ribose + H+ (R10633, EC 2.3.1.286). Catalysed by NAD-dependent protein deacetylase SIR2: TrAtP1_012958 (25776733), TrAtP1_000739 (25777720), TrAtP1_007673 (25785021); NAD-dependent protein deacetylase/lipoamidase sirtuin 4: TrAtP1_012794 (25781369); NAD-dependent protein deacetylase sirtuin 5: TrAtP1_001044 (25785620).
* NAD+ => Nicotinamide. NAD+ + Protein N6-acetyl-L-lysine + H2O <=> Nicotinamide + Protein lysine + O-Acetyl-ADP-ribose + H+ (R10634, EC 2.3.1.286). Catalysed by NAD-dependent protein deacetylase SIR2: TrAtP1_012958, TrAtP1_000739, TrAtP1_007673; NAD-dependent protein deacetylase/lipoamidase sirtuin 4: TrAtP1_012794; NAD-dependent protein deacetylase sirtuin 5: TrAtP1_001044.
* NAD+ <=> NADP+. NADPH + NAD+ + H+ <=> NADP+ + NADH + H+ (R13176, EC 7.1.1.1). Catalysed by proton-translocating NAD(P)+ transhydrogenase: TrAtP1_011840 (25775871).
* Nicotinamide D-ribonucleotide => Nicotinamide-beta-riboside. Nicotinamide D-ribonucleotide + H2O <=> Nicotinamide-beta-riboside + Orthophosphate (R02323, EC 3.1.3.-). Catalysed by IMP and pyridine-specific 5'-nucleotidase: TrAtP1_002038; pyrimidine and pyridine-specific 5'-nucleotidase: TrAtP1_001764.
* Nicotinamide-beta-riboside => Nicotinamide. Nicotinamide-beta-riboside + H2O <=> Nicotinamide + D-Ribose (R01273, EC 3.2.2.3). Catalysed by uridine nucleosidase: TrAtP1_007884.
* Nicotinamide-beta-riboside => Nicotinamide D-ribonucleotide. ATP + Nicotinamide-beta-riboside <=> ADP + Nicotinamide D-ribonucleotide (R02324, EC 2.7.1.22). Catalysed by nicotinamide/nicotinate riboside kinase: TrAtP1_010287.

The pathway described above: Nicotinate and nicotinamide metabolism - Trichoderma atroviride
KEGG pathway tatv00760
Class: Metabolism > Metabolism of cofactors and vitamins
